A KEGG organism pathway
Organism: Kocuria marina subsp. indica (Prokaryotes > Bacteria > Actinomycetota > Kocuria)
Projected from a reference pathway through KEGG orthologs, so not all of it need apply to this organism.
Only part of this genome's gene assignments is listed here.

## Reactions
  1-Acyl-sn-glycerol 3-phosphate => Phosphatidate. Phosphatidate + CoA <=> 1-Acyl-sn-glycerol 3-phosphate + Acyl-CoA (R02241, EC 2.3.1.51). Catalysed by 1-acyl-sn-glycerol-3-phosphate acyltransferase: KocCE7_06185, KocCE7_07885, KocCE7_09965.
  sn-Glycerol 3-phosphate => Glycerol. sn-Glycerol 3-phosphate + H2O <=> Glycerol + Orthophosphate (R00841, EC 3.1.3.21). Catalysed by glycerol-1-phosphatase: KocCE7_08210.
  Glycerol => sn-Glycerol 3-phosphate. ATP + Glycerol <=> ADP + sn-Glycerol 3-phosphate (R00847, EC 2.7.1.30). Catalysed by glycerol kinase: glpK (KocCE7_06925).
  1,2-Diacyl-sn-glycerol => Phosphatidate. ATP + 1,2-Diacyl-sn-glycerol <=> ADP + Phosphatidate (R02240, EC 2.7.1.107). Catalysed by diacylglycerol kinase (ATP): KocCE7_04740, KocCE7_10410.
  1,2-Diacyl-sn-glycerol => 3-D-Glucosyl-1,2-diacylglycerol. UDP-glucose + 1,2-Diacyl-sn-glycerol <=> UDP + 3-D-Glucosyl-1,2-diacylglycerol (R02689, EC 2.4.1.336). Catalysed by 1,2-diacylglycerol 3-beta-glucosyltransferase: KocCE7_02670.
  D-Glycerate => 2-Phospho-D-glycerate. D-Glycerate + ATP <=> 2-Phospho-D-glycerate + ADP (R08572, EC 2.7.1.165). Catalysed by glycerate 2-kinase: KocCE7_10690.
  Glycerol <=> D-Glyceraldehyde. Glycerol + NADP+ <=> D-Glyceraldehyde + NADPH + H+ (R01041, EC 1.1.1.2). Catalysed by alcohol dehydrogenase (NADP+): KocCE7_10660.

This pathway is Glycerolipid metabolism - Kocuria marina subsp. indica.
KEGG pathway kii00561
Class: Metabolism > Lipid metabolism
